# Inositol phosphate metabolism - Burkholderia territorii
KEGG pathway btei00562
Organism: Burkholderia territorii (Prokaryotes > Bacteria > Betaproteobacteria > Burkholderia)
The steps and any description are KEGG's general ones. This genome's genes are matched to them by orthology.
Class: Metabolism > Carbohydrate metabolism

Reactions
* 1D-myo-Inositol 3-phosphate => myo-Inositol. 1D-myo-Inositol 3-phosphate + H2O <=> myo-Inositol + Orthophosphate (R01187, EC 3.1.3.25). Catalysed by myo-inositol-1(or 4)-monophosphatase: WS51_20780.
* 1-Phosphatidyl-D-myo-inositol => Inositol 1-phosphate. 1-Phosphatidyl-D-myo-inositol + H2O <=> Inositol 1-phosphate + 1,2-Diacyl-sn-glycerol (R03332, EC 3.1.4.3, 4.6.1.13). Catalysed by phospholipase C: WS51_00975, WS51_01845, WS51_04975, WS51_05720, WS51_16100, WS51_25105, WS51_26155; 1-phosphatidylinositol phosphodiesterase: WS51_07210.
* Inositol 1-phosphate => myo-Inositol. Inositol 1-phosphate + H2O <=> myo-Inositol + Orthophosphate (R01185, EC 3.1.3.25). Catalysed by myo-inositol-1(or 4)-monophosphatase: WS51_20780.
* myo-Inositol <=> 2,4,6/3,5-Pentahydroxycyclohexanone. myo-Inositol + NAD+ <=> 2,4,6/3,5-Pentahydroxycyclohexanone + NADH + H+ (R01183, EC 1.1.1.18). Catalysed by myo-inositol 2-dehydrogenase / D-chiro-inositol 1-dehydrogenase: WS51_17370.
* 2,4,6/3,5-Pentahydroxycyclohexanone <=> 3D-3,5/4-Trihydroxycyclohexane-1,2-dione. 2,4,6/3,5-Pentahydroxycyclohexanone <=> 3D-3,5/4-Trihydroxycyclohexane-1,2-dione + H2O (R02782, EC 4.2.1.44). Catalysed by inosose dehydratase: WS51_17335, WS51_17375.
* 3D-3,5/4-Trihydroxycyclohexane-1,2-dione => 5-Deoxy-D-glucuronate. 3D-3,5/4-Trihydroxycyclohexane-1,2-dione + H2O <=> 5-Deoxy-D-glucuronate (R08603, EC 3.7.1.22). Catalysed by 3D-(3,5/4)-trihydroxycyclohexane-1,2-dione acylhydrolase (decyclizing): WS51_17340.
* 5-Deoxy-D-glucuronate <=> 2-Deoxy-5-keto-D-gluconic acid (R08503, EC 5.3.1.30). Catalysed by 5-deoxy-glucuronate isomerase: WS51_17330.
* 2-Deoxy-5-keto-D-gluconic acid => 2-Deoxy-5-keto-D-gluconic acid 6-phosphate. 2-Deoxy-5-keto-D-gluconic acid + ATP <=> 2-Deoxy-5-keto-D-gluconic acid 6-phosphate + ADP (R05661, EC 2.7.1.92). Catalysed by 5-dehydro-2-deoxygluconokinase: WS51_17345.
* 3-Oxopropanoate => Acetyl-CoA. 3-Oxopropanoate + CoA + NAD+ <=> Acetyl-CoA + CO2 + NADH + H+ (R00705, EC 1.2.1.18, 1.2.1.27). Catalysed by malonate-semialdehyde dehydrogenase (acetylating) / methylmalonate-semialdehyde dehydrogenase: WS51_03585, WS51_04880, WS51_08130, WS51_17390.
* 3-Oxopropanoate => Acetyl-CoA. 3-Oxopropanoate + CoA + NADP+ <=> Acetyl-CoA + CO2 + NADPH + H+ (R00706, EC 1.2.1.18). Catalysed by malonate-semialdehyde dehydrogenase (acetylating) / methylmalonate-semialdehyde dehydrogenase: WS51_03585, WS51_04880, WS51_08130, WS51_17390.
* Glycerone phosphate => D-Glyceraldehyde 3-phosphate. D-Glyceraldehyde 3-phosphate <=> Glycerone phosphate (R01015, EC 5.3.1.1). Catalysed by triosephosphate isomerase (TIM): WS51_21640.
* myo-Inositol 4-phosphate => myo-Inositol. myo-Inositol 4-phosphate + H2O <=> myo-Inositol + Orthophosphate (R01186, EC 3.1.3.25). Catalysed by myo-inositol-1(or 4)-monophosphatase: WS51_20780.
* 1D-chiro-Inositol <=> 1-Keto-D-chiro-inositol. 1D-chiro-Inositol + NAD+ <=> 1-Keto-D-chiro-inositol + NADH + H+ (R09951, EC 1.1.1.369). Catalysed by myo-inositol 2-dehydrogenase / D-chiro-inositol 1-dehydrogenase: WS51_17370.
